AGORA2 Klebsiella pneumoniae CHS153: Ascorbate and aldarate metabolism
Organism: Klebsiella pneumoniae CHS153
6 reactions and 4 genes.
Reactions are grouped by the subsystem they have in other AGORA2 strains.

- L-ascorbate-6-phosphate + H2O => 3-keto-L-gulonate-6-phosphate + H+ in the cytoplasm. L-ascorbate 6-phosphate lactonase (EC 3.1.1.-), encoded by Klebsiella_pneumoniae_CHS153__.RAST.CDS.2565. MetaNetX MNXR68413.
- D-Galactarate => 5-Dehydro-4-deoxy-D-glucarate + H2O in the cytoplasm. galactarate dehydratase (EC 4.2.1.42), encoded by Klebsiella_pneumoniae_CHS153__.RAST.CDS.4784. MetaNetX MNXR2498.
- 5-Dehydro-4-deoxy-D-glucarate => 2-Hydroxy-3-oxopropanoate + Pyruvate in the cytoplasm. 5-dehydro-4-deoxyglucarate aldolase (EC 4.1.2.20), encoded by Klebsiella_pneumoniae_CHS153__.RAST.CDS.4781. MetaNetX MNXR2674.
- 2-Hydroxy-3-oxopropanoate + Pyruvate <=> 2-Dehydro-3-deoxy-D-glucarate in the cytoplasm. 2-dehydro-3-deoxyglucarate aldolase (EC 4.1.2.20), encoded by Klebsiella_pneumoniae_CHS153__.RAST.CDS.4781. MetaNetX MNXR6097.
- D-glucarate(2-) => 5-Dehydro-4-deoxy-D-glucarate + H2O in the cytoplasm. glucarate dehydratase (EC 4.2.1.40), encoded by Klebsiella_pneumoniae_CHS153__.RAST.CDS.4313. MetaNetX MNXR2675.
- D-glucarate(2-) => 2-Dehydro-3-deoxy-D-glucarate + H2O in the cytoplasm. D-glucarate hydro-lyase (EC 4.2.1.40), encoded by Klebsiella_pneumoniae_CHS153__.RAST.CDS.4313. MetaNetX MNXR17798.